Pathway: Glutathione metabolism - Curtobacterium sp. BH-2-1-1
KEGG pathway cub00480
Organism: Curtobacterium sp. BH-2-1-1 (Prokaryotes > Bacteria > Actinomycetota > Curtobacterium)
The steps and any description are KEGG's general ones. This genome's genes are matched to them by orthology.
Class: Metabolism > Metabolism of other amino acids

Reactions:
L-Glutamate => gamma-L-Glutamyl-L-cysteine. ATP + L-Glutamate + L-Cysteine <=> ADP + Orthophosphate + gamma-L-Glutamyl-L-cysteine (R00894, EC 6.3.2.2). Catalysed by glutamate---cysteine ligase / carboxylate-amine ligase: BJK06_01410.
5-Oxoproline => L-Glutamate. ATP + 5-Oxoproline + 2 H2O <=> ADP + Orthophosphate + L-Glutamate (R00251, EC 3.5.2.9). Catalysed by 5-oxoprolinase (ATP-hydrolysing) subunit A: BJK06_00955.
Glutathione => Glutathione disulfide. Hydrogen peroxide + 2 Glutathione <=> Glutathione disulfide + 2 H2O (R00274, EC 1.11.1.9). Catalysed by glutathione peroxidase: BJK06_09595.
Glutathione => Cys-Gly + L-Glutamate. Glutathione + H2O <=> Cys-Gly + L-Glutamate (R00494, EC 3.4.19.13). Catalysed by gamma-glutamyltranspeptidase / glutathione hydrolase: BJK06_06685.
Cys-Gly => Glycine + L-Cysteine. Cys-Gly + H2O <=> L-Cysteine + Glycine (R00899, EC 3.4.11.1, 3.4.11.2). Catalysed by leucyl aminopeptidase: BJK06_16485; aminopeptidase N: BJK06_02710.
Glutathione + L-Amino acid => (5-L-Glutamyl)-L-amino acid + Cys-Gly. Glutathione + L-Amino acid <=> Cys-Gly + (5-L-Glutamyl)-L-amino acid (R01262, EC 2.3.2.2). Catalysed by gamma-glutamyltranspeptidase / glutathione hydrolase: BJK06_06685.
R-S-Glutathione => R-S-Cysteinylglycine + L-Glutamate. R-S-Glutathione + H2O <=> R-S-Cysteinylglycine + L-Glutamate (R03916, EC 2.3.2.2). Catalysed by gamma-glutamyltranspeptidase / glutathione hydrolase: BJK06_06685.
R-S-Cysteinylglycine => S-Substituted L-cysteine + Glycine. R-S-Cysteinylglycine + H2O <=> S-Substituted L-cysteine + Glycine (R04951, EC 3.4.11.1, 3.4.11.2). Catalysed by leucyl aminopeptidase: BJK06_16485; aminopeptidase N: BJK06_02710.
NADP+ => NADPH. Isocitrate + NADP+ <=> 2-Oxoglutarate + CO2 + NADPH + H+ (R00267, EC 1.1.1.42). Catalysed by isocitrate dehydrogenase: BJK06_08650.
NADP+ => NADPH. 6-Phospho-D-gluconate + NADP+ <=> D-Ribulose 5-phosphate + CO2 + NADPH + H+ (R01528, EC 1.1.1.44). Catalysed by 6-phosphogluconate dehydrogenase: BJK06_03960, BJK06_08090.
NADP+ => NADPH. beta-D-Glucose 6-phosphate + NADP+ <=> D-Glucono-1,5-lactone 6-phosphate + NADPH + H+ (R02736, EC 1.1.1.363, 1.1.1.49). Catalysed by glucose-6-phosphate 1-dehydrogenase: BJK06_00030, BJK06_12460, BJK06_15690.
